A KEGG organism pathway
Organism: Lathyrus oleraceus (garden pea) (Eukaryotes > Plants > Eudicots > Pea family)
The steps and any description are KEGG's general ones. This genome's genes are matched to them by orthology.

[Genes]
- 127073657: single-stranded DNA-binding protein, mitochondrial [K03111]
- 127112559: DNA polymerase I B, chloroplastic/mitochondrial-like [K02335; EC 2.7.7.7]
- 127117711: DNA polymerase I B, chloroplastic/mitochondrial-like [K02335; EC 2.7.7.7]
- 127084971: DNA polymerase I A, chloroplastic/mitochondrial-like isoform X1 [K02335; EC 2.7.7.7]
- 127073720: replication protein A 70 kDa DNA-binding subunit B [K07466]
- 127135602: replication protein A 70 kDa DNA-binding subunit A [K07466]
- 127119847: replication protein A 70 kDa DNA-binding subunit A-like [K07466]
- 127084640: proliferating cell nuclear antigen [K04802]
- 127128005: DNA replication ATP-dependent helicase/nuclease JHS1 [K10742; EC 5.6.2.3, 3.1.-.-]
- 127092060: flap endonuclease 1 [K04799; EC 3.1.-.-]
- 127106976: DNA ligase 1-like [K10747; EC 6.5.1.1, 6.5.1.6, 6.5.1.7]
- 127120402: DNA polymerase alpha catalytic subunit [K02320; EC 2.7.7.7]
- 127083078: uncharacterized protein LOC127083078 [K02321]
- 127084367: uncharacterized protein LOC127084367 [K02684; EC 2.7.7.102]
- 127108131: probable DNA primase large subunit [K02685]
- 127079154: DNA polymerase delta catalytic subunit [K02327; EC 2.7.7.7]
- 127093767: DNA polymerase delta small subunit-like [K02328]
- 127096382: DNA polymerase delta small subunit-like [K02328]
- 127120997: DNA polymerase delta small subunit-like [K02328]
- 127123238: DNA polymerase delta small subunit-like [K02328]
- 127126233: DNA polymerase delta small subunit [K02328]
- 127104780: uncharacterized protein LOC127104780 [K02328]
- 127086166: uncharacterized protein LOC127086166 [K03504]
- 127102155: uncharacterized protein LOC127102155 [K03505]
- 127106009: uncharacterized protein LOC127106009 [K03505]
- 127107789: DNA polymerase epsilon catalytic subunit A-like [K02324; EC 2.7.7.7]
- 127095040: DNA polymerase epsilon subunit B-like [K02325; EC 2.7.7.7]
- 127133219: DNA polymerase epsilon subunit B-like [K02325; EC 2.7.7.7]
- 127101638: DNA polymerase II subunit B4-like isoform X1 [K02326; EC 2.7.7.7]
- 127101639: DNA polymerase II subunit B4-like isoform X1 [K02326; EC 2.7.7.7]
- 127073171: DNA replication licensing factor MCM2 [K02540; EC 5.6.2.3]
- 127102825: DNA replication licensing factor MCM3 [K02541; EC 5.6.2.3]
- 127108178: DNA replication licensing factor MCM4 [K02212; EC 5.6.2.3]
- 127073431: DNA replication licensing factor MCM5 [K02209; EC 5.6.2.3]
- 127104488: DNA replication licensing factor MCM6 [K02542; EC 5.6.2.3]
- 127132618: DNA replication licensing factor MCM7 [K02210; EC 5.6.2.3]
- 127086976: replication protein A 32 kDa subunit B-like isoform X1 [K10739]
- 127091412: replication protein A 32 kDa subunit A-like [K10739]
- 127093842: replication protein A 32 kDa subunit A-like [K10739]
- 127135028: replication protein A 32 kDa subunit B-like [K10739]
- 127115715: replication protein A 14 kDa subunit B-like [K10740]
- 127096793: replication protein A 14 kDa subunit B [K10740]
- 127121215: replication protein A 14 kDa subunit B-like [K10740]
- 127121217: replication protein A 14 kDa subunit B-like [K10740]
- 127128961: replication protein A 14 kDa subunit B-like [K10740]
- 127100822: replication factor C subunit 1 [K10754]
- 127112033: replication factor C subunit 2-like [K10755]
- 127112034: replication factor C subunit 2-like [K10755]
- 127112062: replication factor C subunit 2-like [K10755]
- 127112063: replication factor C subunit 2-like [K10755]
- 127115111: replication factor C subunit 2-like [K10755]
- 127115546: replication factor C subunit 2-like isoform X1 [K10755]
- 127074076: replication factor C subunit 2 [K10755]
- 127120618: replication factor C subunit 2-like isoform X1 [K10755]
- 127121449: replication factor C subunit 2-like [K10755]
- 127101982: uncharacterized protein LOC127101982 [K10755]
- 127082791: replication factor C subunit 2 [K10755]
- 127105345: replication factor C subunit 2-like [K10755]
- 127086057: replication factor C subunit 2-like isoform X1 [K10755]
- 127086961: uncharacterized protein LOC127086961 [K10756]
- 127120220: uncharacterized protein LOC127120220 [K10756]
- 127125375: replication factor C subunit 3-like [K10756]
- 127082830: replication factor C subunit 3 [K10756]
- 127103692: replication factor C subunit 3 [K10756]
- 127112385: ribonuclease H2 subunit A-like [K10743; EC 3.1.26.4]
- 127092287: ribonuclease H2 subunit A [K10743; EC 3.1.26.4]
- 127092309: ribonuclease H2 subunit A-like [K10743; EC 3.1.26.4]
- 127119979: ribonuclease H2 subunit A-like [K10743; EC 3.1.26.4]
- 127095775: ribonuclease H2 subunit A-like [K10743; EC 3.1.26.4]
- 127096034: ribonuclease H2 subunit A-like [K10743; EC 3.1.26.4]
- 127122575: ribonuclease H2 subunit A-like [K10743; EC 3.1.26.4]
- 127123901: ribonuclease H2 subunit A-like [K10743; EC 3.1.26.4]
- 127101606: ribonuclease H2 subunit A-like [K10743; EC 3.1.26.4]
- 127103893: ribonuclease H2 subunit A-like [K10743; EC 3.1.26.4]
- 127107310: ribonuclease H2 subunit A-like [K10743; EC 3.1.26.4]
- 127085373: uncharacterized protein LOC127085373 isoform X1 [K10744]

The pathway described above: DNA replication - Lathyrus oleraceus (garden pea)
KEGG pathway psat03030
Class: Genetic Information Processing > Replication and repair
